Organism: Streptomyces fodineus. Proteins placed by automatic annotation (unreviewed entries).

Sub-pathway: acetoacetate and fumarate from L-phenylalanine
Step 4 of 6: homogentisate 1,2-dioxygenase (EC 1.13.11.5). Genes: hmgA (BFF78_32885, A0A1D7YI06)
  homogentisate + O2 = 4-maleylacetoacetate + H(+) [RHEA:15449]

Not placed at a step:
Other members. Genes: BFF78_17965 (A0A1D7YB43)

Pathway: L-phenylalanine degradation (amino-acid degradation) in Streptomyces fodineus.
